Amino sugar and nucleotide sugar metabolism - Phenylobacterium parvum
KEGG pathway phb00520
Organism: Phenylobacterium parvum (Prokaryotes > Bacteria > Alphaproteobacteria > Phenylobacterium)
Projected from a reference pathway through KEGG orthologs, so not all of it need apply to this organism.
Only part of this genome's gene assignments is listed here.
Class: Metabolism > Glycan biosynthesis and metabolism

UDP-GlcNAc biosynthesis, prokaryotes, Fru-6P => UDP-GlcNAc (module M00909, complete in this genome)
1) D-Fructose 6-phosphate => D-Glucosamine 6-phosphate. L-Glutamine + D-Fructose 6-phosphate <=> L-Glutamate + D-Glucosamine 6-phosphate (R00768, EC 2.6.1.16). Catalysed by glutamine---fructose-6-phosphate transaminase (isomerizing): glmS (HYN04_02270).
2) D-Glucosamine 6-phosphate <=> alpha-D-Glucosamine 1-phosphate. Reaction R02060.
3) alpha-D-Glucosamine 1-phosphate => N-Acetyl-alpha-D-glucosamine 1-phosphate. Acetyl-CoA + alpha-D-Glucosamine 1-phosphate <=> CoA + N-Acetyl-alpha-D-glucosamine 1-phosphate (R05332, EC 2.3.1.157). Catalysed by bifunctional UDP-N-acetylglucosamine pyrophosphorylase / glucosamine-1-phosphate N-acetyltransferase: glmU (HYN04_08900).
4) N-Acetyl-alpha-D-glucosamine 1-phosphate => UDP-N-acetyl-alpha-D-glucosamine. UTP + N-Acetyl-alpha-D-glucosamine 1-phosphate <=> Diphosphate + UDP-N-acetyl-alpha-D-glucosamine (R00416, EC 2.7.7.23). Catalysed by bifunctional UDP-N-acetylglucosamine pyrophosphorylase / glucosamine-1-phosphate N-acetyltransferase: glmU.

UDP-Glc biosynthesis, Glc => UDP-Glc (module M00549, complete in this genome)
1) alpha-D-Glucose => alpha-D-Glucose 6-phosphate. ATP + alpha-D-Glucose <=> ADP + alpha-D-Glucose 6-phosphate (R01786, EC 2.7.1.2). Catalysed by glucokinase: glk (HYN04_10805).
2) alpha-D-Glucose 6-phosphate <=> D-Glucose 1-phosphate. Reaction R00959.
3) D-Glucose 1-phosphate <=> UDP-glucose. UTP + D-Glucose 1-phosphate <=> Diphosphate + UDP-glucose (R00289, EC 2.7.7.9). Catalysed by UTP--glucose-1-phosphate uridylyltransferase: HYN04_02255.

UDP-MurNAc biosynthesis, anhMurNAc => UDP-MurNAc (module M00996, partly present)
1) 1,6-Anhydro-N-acetyl-beta-muramate => N-Acetylmuramic acid 6-phosphate. Reaction R12755.
2) N-Acetylmuramic acid 6-phosphate => N-Acetylmuramate. Reaction R11785.
3) N-Acetylmuramate => N-Acetylmuramic acid alpha-1-phosphate. N-Acetylmuramate + ATP <=> N-Acetylmuramic acid alpha-1-phosphate + ADP (R11024, EC 2.7.1.221). Catalysed by N-acetylmuramate 1-kinase: HYN04_00645.
4) N-Acetylmuramic acid alpha-1-phosphate => UDP-N-acetylmuramate. N-Acetylmuramic acid alpha-1-phosphate + UTP <=> UDP-N-acetylmuramate + Diphosphate (R11025, EC 2.7.7.99). Catalysed by N-acetyl-alpha-D-muramate 1-phosphate uridylyltransferase: HYN04_00640.

Further reactions
* N-Acetyl-D-glucosamine => N-Acetyl-alpha-D-glucosamine 1-phosphate. N-Acetyl-D-glucosamine + ATP <=> N-Acetyl-alpha-D-glucosamine 1-phosphate + ADP (R08968, EC 2.7.1.162, 2.7.1.-). Catalysed by N-acetylmuramate 1-kinase: HYN04_00645.
* D-Glucose 1-phosphate <=> CDP-glucose. CTP + D-Glucose 1-phosphate <=> Diphosphate + CDP-glucose (R00956, EC 2.7.7.33). Catalysed by glucose-1-phosphate cytidylyltransferase: rfbF (HYN04_10600).
* D-Glucose 1-phosphate => dTDP-glucose. dTTP + D-Glucose 1-phosphate <=> Diphosphate + dTDP-glucose (R02328, EC 2.7.7.24). Catalysed by glucose-1-phosphate thymidylyltransferase: rfbA (HYN04_00250).
* D-Mannose => D-Mannose 6-phosphate. Protein N(pi)-phospho-L-histidine + D-Mannose <=> Protein histidine + D-Mannose 6-phosphate (R02630, EC 2.7.1.191). Catalysed by mannose PTS system EIIA component: HYN04_12205.
* D-Fructose => D-Fructose 6-phosphate. ATP + D-Fructose <=> ADP + D-Fructose 6-phosphate (R00760, EC 2.7.1.4). Catalysed by fructokinase: HYN04_05125.

Modules complete in this genome
* UDP-Glc biosynthesis, Glc => UDP-Glc (M00549)
* UDP-GlcNAc biosynthesis, prokaryotes, Fru-6P => UDP-GlcNAc (M00909)
* UDP-MurNAc biosynthesis, Fru-6P => UDP-MurNAc (M00995)
